Chorismate biosynthesis in Winogradskyella flava

Class: Metabolic intermediate biosynthesis. Proteins placed by automatic annotation (unreviewed entries).

Sub-pathway: chorismate from D-erythrose 4-phosphate and phosphoenolpyruvate
Step 3 of 7: 3-dehydroquinate dehydratase (EC 4.2.1.10). Genes: aroQ (H7F21_17030, A0A842IXQ1)
  3-dehydroquinate = 3-dehydroshikimate + H2O [RHEA:21096]
Step 5 of 7: shikimate kinase (EC 2.7.1.71). Genes: aroK (H7F21_12530, A0A842IW30)
  shikimate + ATP = 3-phosphoshikimate + ADP + H(+) [RHEA:13121]
Step 6 of 7: 3-phosphoshikimate 1-carboxyvinyltransferase (EC 2.5.1.19). Genes: aroA (H7F21_15070, A0A842IXJ9)
  3-phosphoshikimate + phosphoenolpyruvate = 5-O-(1-carboxyvinyl)-3-phosphoshikimate + phosphate [RHEA:21256]
Step 7 of 7: chorismate synthase (EC 4.2.3.5). Genes: aroC (H7F21_08630, A0A842ITQ6)
  5-O-(1-carboxyvinyl)-3-phosphoshikimate = chorismate + phosphate [RHEA:21020]
